Chlorella Ohadii GEM (fayazsoleymani/c_ohadii_GEM): chlorophyll cycle
Organism: Chlorella ohadii
6 reactions and 10 genes.

- 2 H+ + 2 Reduced-ferredoxins + 71-hydroxychlorophyll a → H2O + 2 Oxidized-ferredoxins + chlorophyll a in the cytoplasm. hydroxy-chlorophyll(ide) a reductase;71-hydroxychlorophyll a reductase (EC 1.17.7.2), encoded by KAI7836528.1.
- NADPH + oxygen + H+ + chlorophyllide a → 71-hydroxychlorophyllide a + NADP+ + H2O in the cytoplasm. chlorophyllide-a:oxygen 7-oxidoreductase, encoded by KAI7841778.1 or KAI7843030.1.
- 71-hydroxychlorophyllide a + NADPH + oxygen + H+ → 71-dihydroxychlorophyllide a + NADP+ + H2O in the cytoplasm. chlorophyllide b reductase;7-hydroxychlorophyllide a  oxygenase, encoded by KAI7841778.1 or KAI7835635.1 or KAI7836103.1 or KAI7843030.1 or KAI7844522.1.
- chlorophyllide b + phytyl diphosphate + 2 H+ → chlorophyll b + diphosphate in the chloroplast. chlorophyllide-b:phytyl-diphosphate phytyltransferase (EC 2.5.1.62), encoded by KAI7843203.1.
- chlorophyll b + NADH-P-OR-NOP → 71-hydroxychlorophyll a + NAD-P-OR-NOP in the chloroplast. chlorophyll b reductase;chlorophyll(ide) b reductase (EC 1.1.1.294), encoded by KAI7837532.1 or KAI7837531.1 or KAI7835635.1 or KAI7836103.1 or KAI7843091.1 or KAI7844522.1.
- phytyl diphosphate + H+ + Chlorophyllide → chlorophyll a + diphosphate in the chloroplast. chlorophyll synthetase;chlorophyllide-a:phytyl-diphosphate phytyltransferase (EC 2.5.1.62), encoded by KAI7843203.1. Closed in the default model.

Genes: KAI7837532.1, KAI7837531.1, KAI7835635.1, KAI7836103.1, KAI7843091.1, KAI7844522.1, KAI7841778.1, KAI7843030.1, KAI7836528.1, KAI7843203.1